Polyketide sugar unit biosynthesis - Lysobacter sp. TY2-98
KEGG pathway lyt00523
Organism: Lysobacter sp. TY2-98 (Prokaryotes > Bacteria > other Gammaproteobacteria > Lysobacter)
Derived from the reference map by orthology, which does not show that the pathway is active here.
Class: Metabolism > Metabolism of terpenoids and polyketides

## dTDP-L-Rha biosynthesis, Glc-1P => dTDP-L-Rha (module M00793, complete in this genome)
1) D-Glucose 1-phosphate => dTDP-glucose. dTTP + D-Glucose 1-phosphate <=> Diphosphate + dTDP-glucose (R02328, EC 2.7.7.24). Catalysed by glucose-1-phosphate thymidylyltransferase: rfbA (DWG18_03480).
2) dTDP-glucose => dTDP-4-oxo-6-deoxy-D-glucose. dTDP-glucose <=> dTDP-4-oxo-6-deoxy-D-glucose + H2O (R06513, EC 4.2.1.46). Catalysed by dTDP-glucose 4,6-dehydratase: rfbB (DWG18_03475).
3) dTDP-4-oxo-6-deoxy-D-glucose <=> dTDP-4-dehydro-beta-L-rhamnose (R06514, EC 5.1.3.13). Catalysed by dTDP-4-dehydrorhamnose 3,5-epimerase: rfbC (DWG18_03485).
4) dTDP-4-dehydro-beta-L-rhamnose => dTDP-L-rhamnose. dTDP-L-rhamnose + NADP+ <=> dTDP-4-dehydro-beta-L-rhamnose + NADPH + H+ (R02777, EC 1.1.1.133). Catalysed by dTDP-4-dehydrorhamnose reductase: rfbD (DWG18_03490).

## Modules complete in this genome
  dTDP-L-Rha biosynthesis, Glc-1P => dTDP-L-Rha (M00793)
